Pantothenate/CoA biosynthesis in Jiella pelagia HL-NP1

Genome GCF_026898155.1 (Alphaproteobacteria); 7 of 13 orthologous groups present.

- PanB, Ketopantoate hydroxymethyltransferase (COG0413; EC 2.1.2.11): OH818_RS06755 (WP_268882310.1, 272 aa), OH818_RS27590 (WP_268881363.1, 287 aa)
- PanE, Ketopantoate reductase (COG1893; EC 1.1.1.169): OH818_RS18255 (WP_268879914.1, 299 aa), OH818_RS27800 (WP_268881403.1, 325 aa)
- PanC, Pantothenate synthetase (pantoate--beta-alanine ligase, AMP-forming) (COG0414; EC 6.3.2.1): OH818_RS06760 (WP_268882311.1, 285 aa)
- CoaA, Pantothenate kinase (COG1072; EC 2.7.1.33): OH818_RS02260 (WP_268881608.1, 217 aa), OH818_RS10990 (WP_268883010.1, 319 aa)
- CoaBC, Phosphopantothenoylcysteine synthetase (COG0452; EC 4.1.1.36;EC 6.3.2.5): OH818_RS16210 (WP_268879588.1, 406 aa)
- CoaD, Phosphopantetheine adenylyltransferase (COG0669; EC 2.7.7.3): OH818_RS26865 (WP_268881247.1, 164 aa)
- CoaE, Dephospho-CoA kinase (COG0237; EC 2.7.1.24): OH818_RS11470 (WP_268883092.1, 198 aa)
Not found in this genome: PanD (COG0853), GadA (COG0076), aPPS (COG1701), PanK (COG5146), PoK (COG1829), CAB4 (COG1019)
